Monobactam biosynthesis - Microbacterium azadirachtae
KEGG pathway maza00261
Organism: Microbacterium azadirachtae (Prokaryotes > Bacteria > Actinomycetota > Microbacterium)
Projected from a reference pathway through KEGG orthologs, so not all of it need apply to this organism.
Class: Metabolism > Biosynthesis of other secondary metabolites

[Reactions]
L-Aspartate => 4-Phospho-L-aspartate. ATP + L-Aspartate <=> ADP + 4-Phospho-L-aspartate (R00480, EC 2.7.2.4). Catalysed by aspartate kinase: NFX31_12985.
Sulfate => Adenylyl sulfate. ATP + Sulfate <=> Diphosphate + Adenylyl sulfate (R00529, EC 2.7.7.4). Catalysed by sulfate adenylyltransferase subunit 1: NFX31_16200; sulfate adenylyltransferase subunit 2: cysD (NFX31_16195).
Pyruvate + L-Aspartate 4-semialdehyde => (2S,4S)-4-Hydroxy-2,3,4,5-tetrahydrodipicolinate. L-Aspartate 4-semialdehyde + Pyruvate <=> (2S,4S)-4-Hydroxy-2,3,4,5-tetrahydrodipicolinate + H2O (R10147, EC 4.3.3.7). Catalysed by 4-hydroxy-tetrahydrodipicolinate synthase: dapA (NFX31_10325).
(2S,4S)-4-Hydroxy-2,3,4,5-tetrahydrodipicolinate => 2,3,4,5-Tetrahydrodipicolinate. 2,3,4,5-Tetrahydrodipicolinate + NAD+ + H2O <=> (2S,4S)-4-Hydroxy-2,3,4,5-tetrahydrodipicolinate + NADH + H+ (R04198, EC 1.17.1.8). Catalysed by 4-hydroxy-tetrahydrodipicolinate reductase: dapB (NFX31_10395).
(2S,4S)-4-Hydroxy-2,3,4,5-tetrahydrodipicolinate => 2,3,4,5-Tetrahydrodipicolinate. 2,3,4,5-Tetrahydrodipicolinate + NADP+ + H2O <=> (2S,4S)-4-Hydroxy-2,3,4,5-tetrahydrodipicolinate + NADPH + H+ (R04199, EC 1.17.1.8). Catalysed by 4-hydroxy-tetrahydrodipicolinate reductase: dapB.

[Other genes on the map]
NFX31_12980: aspartate-semialdehyde dehydrogenase [K00133; EC 1.2.1.11]
